Organism: Rufibacter immobilis. Proteins placed by automatic annotation (unreviewed entries).

Other members. Genes: EFA69_17395 (A0A3M9MQS9), EFA69_09730 (A0A3M9MXF8)

Pathway: staphyloxanthin biosynthesis (carotenoid biosynthesis) in Rufibacter immobilis.
